Path2Models BMID000000140986: D-Glutamine and D-glutamate metabolism
Organism: Caulobacter sp. (strain K31)
7 reactions and 26 genes.
The model assigns no subsystems; reactions are grouped by the KEGG pathway of their KEGG reaction, so a group may be only a fragment of its pathway. Arrows are two-way because the pipeline did not curate directions.

reaction | equation | compartment | EC | gene rule | PMID
L-Glutamine amidohydrolase | H2O + L-glutamine zwitterion ⇌ NH4(+) + L-glutamate | intracellular | 1.4.1.13, 1.4.7.1, 3.5.1.2, 3.5.1.38, 4.3.3.6, 6.3.5.4, 6.3.5.5 | Caul_4564 or Caul_2853 or Caul_3944 or Caul_3952 or MetaCyc_GH0Y_5245_MONOMER or MetaCyc_GH0Y_1041_MONOMER or MetaCyc_GH0Y_1889_MONOMER or MetaCyc_GH0Y_1999_MONOMER or MetaCyc_GH0Y_2257_MONOMER or MetaCyc_GH0Y_3022_MONOMER or MetaCyc_GH0Y_3179_MONOMER or MetaCyc_GH0Y_3192_MONOMER or MetaCyc_GH0Y_4335_MONOMER or MetaCyc_GH0Y_4615_MONOMER or MetaCyc_GH0Y_5003_MONOMER | -
L-glutamate:NAD+ oxidoreductase (deaminating) | H2O + NAD(+) + L-glutamate ⇌ H(+) + NADH(2-) + NH4(+) + 2-oxoglutarate | intracellular | 1.4.1.2, 1.4.1.3, 1.4.1.4 | Caul_4787 or Caul_1479 or Caul_4950 or Caul_4951 or MetaCyc_GH0Y_4840_MONOMER | -
L-Glutamate:NADP+ oxidoreductase (deaminating) | H2O + NADP(+) + L-glutamate ⇌ H(+) + NH4(+) + 2-oxoglutarate + NADPH | intracellular | 1.4.1.13, 1.4.1.2, 1.4.1.3, 1.4.1.4 | Caul_1479 or Caul_4787 or Caul_4950 or Caul_4951 or MetaCyc_GH0Y_5003_MONOMER | -
D-Glutamine amidohydrolase | NH4(+) + D-glutamate ⇌ D-glutamine + H2O | intracellular | 3.5.1.2, 3.5.1.35, 3.5.1.38 | Caul_4564 | -
glutamate racemase | L-glutamate ⇌ D-glutamate | intracellular | 5.1.1.3 | Caul_4875 or MetaCyc_GH0Y_4928_MONOMER | -
UDP-N-acetylmuramoyl-L-alanine:D-glutamate ligase(ADP-forming) | H(+) + ADP + phosphate + UDP-N-acetylmuramoyl-L-alanyl-D-glutamate(4-) ⇌ UDP-N-acetylmuramoyl-L-alaninate(3-) + ATP + D-glutamate | intracellular | 6.3.2.9 | Caul_3669 or MetaCyc_GH0Y_3705_MONOMER | -
UDP-N-acetylmuramate:L-alanine ligase (ADP-forming) | H(+) + UDP-N-acetylmuramoyl-L-alaninate(3-) + ADP + phosphate ⇌ ATP + L-alanine zwitterion + UDP-N-acetyl-alpha-D-muramate | intracellular | 6.3.2.8 | Caul_3663 or MetaCyc_GH0Y_3699_MONOMER | -